GAS6
Organism: Sus scrofa

Receptors in cell-cell communication lists:
- AXL: listed by ConnectomeDB2025; inferred from the human pair; PMID 16362042, 25074926, 7854420, 8621659, 8939948
- MERTK: listed by ConnectomeDB2025; inferred from the human pair; PMID 25074926, 8939948, 9160883
- TYRO3: listed by ConnectomeDB2025; inferred from the human pair; PMID 25074926, 8621659, 8939948